EMBL GEMs Streptomyces megasporus NRRL B 16372: Fructose and mannose metabolism
Organism: Streptomyces megasporus NRRL B 16372
4 reactions and 7 genes.
The model file names no subsystems; reactions are grouped by the subsystem or pathway that their identifiers have in BiGG, VMH, KEGG or MetaCyc, so a group may be only a fragment of its pathway.

1. D Fructose 1 phosphate D glyceraldehyde 3 phosphate lyase (FBA2), EC 4.1.2.13
   D-Fructose 1-phosphate <=> Dihydroxyacetone phosphate + D-Glyceraldehyde  (cytosol)
   Genes: WP_031509485.1 or WP_031510734.1

2. Mannose 1 phosphate guanylyltransferase (MAN1PT), EC 2.7.7.13
   GTP + H+ + D-Mannose 1-phosphate => GDP-D-mannose + Diphosphate  (cytosol)
   Genes: WP_031507149.1 or WP_031507219.1 or WP_031508189.1

3. L-rhamnose transport via proton symport (RMNt)
   H+ [extracellular space] + L-Rhamnose [extracellular space] => H+ [cytosol] + L-Rhamnose [cytosol]

4. D sorbitol dehydrogenase  D fructose producing (SBTD_D2), EC 1.1.1.15
   NAD+ + D-Sorbitol => D-Fructose + H+ + NADH  (cytosol)
   Genes: WP_031506204.1 or WP_078591608.1